Streptococcus agalactiae B111

Carbohydrate-active enzymes of this genome, by CAZy family (locus or protein name [GenBank protein]).
Taxonomy ID: 1311
Lineage: cellular organisms; Bacteria; Bacillati; Bacillota; Bacilli; Lactobacillales; Streptococcaceae; Streptococcus
Glycoside Hydrolases (GH) in 20 proteins; GlycosylTransferases (GT) in 33 proteins; Polysaccharide Lyases (PL) in 1 proteins; Carbohydrate Esterases (CE) in 3 proteins; Carbohydrate-Binding Modules (CBM) in 8 proteins

GH1 (2): CDH81_00400 [AWZ33294.1]; CDH81_01780 [AWZ35207.1]
GH2 (1): CDH81_11070 [AWZ35186.1]
GH3 (1): CDH81_11105 [AWZ35192.1]
GH13 (3): CDH81_05590 [AWZ34261.1]; CDH81_11120 [AWZ35195.1]; CDH81_08280 (TreC) [AWZ34701.1]
GH23 (1): CDH81_01630 [AWZ33527.1]
GH25 (1): CDH81_00225 [AWZ33259.1]
GH32 (1): CDH81_04535 [AWZ34060.1]
GH33 (1): CDH81_05630 [AWZ34269.1]
GH36 (1): CDH81_09845 [AWZ34967.1]
GH73 (2): CDH81_07750 [AWZ34606.1]; CDH81_05525 [AWZ34249.1]
GH77 (1): CDH81_03160 (MalQ) [AWZ33806.1]
GH88 (1): CDH81_05480 [AWZ34240.1]
GHnc (1): CDH81_06860 [AWZ34489.1]
GT1 (3): CDH81_02125 (fragment) [AWZ33615.1]; CDH81_10930 [AWZ35276.1]; CDH81_02120 (fragment) [AWZ33614.1]
GT2 (11): CDH81_03080 [AWZ33791.1]; CDH81_03855 [AWZ33929.1]; CDH81_03040 (fragment) [AWZ35215.1]; CDH81_03045 [AWZ33784.1]; CDH81_03350 [AWZ33841.1]; CDH81_03240 [AWZ33821.1]; CDH81_09670 [AWZ34936.1]; CDH81_03075 [AWZ33790.1]; CDH81_02110 [AWZ33612.1]; CDH81_02105 [AWZ33611.1]; CDH81_03025 [AWZ33781.1]
GT4 (4): CDH81_03205 (GtfA) [AWZ33815.1]; CDH81_11125 [AWZ35196.1]; CDH81_03020 [AWZ33780.1]; CDH81_03085 [AWZ33792.1]
GT5 (1): CDH81_00725 [AWZ33358.1]
GT8 (4): CDH81_00505 [AWZ33315.1]; CDH81_03245 [AWZ35218.1]; CDH81_03255 [AWZ33822.1]; CDH81_03200 (GtfB) [AWZ33814.1]
GT28 (1): CDH81_10050 [AWZ35007.1]
GT35 (1): CDH81_03155 [AWZ33805.1]
GT51 (3): CDH81_09000 [AWZ34821.1]; CDH81_08105 [AWZ34667.1]; CDH81_06325 [AWZ34394.1]
GT100 (1): CDH81_02100 [AWZ35208.1]
GT101 (1): CDH81_03235 [AWZ33820.1]
GT113 (1): CDH81_03260 [AWZ33823.1]
GT119 (2): CDH81_00250 [AWZ33264.1]; CDH81_10445 [AWZ35080.1]
PL12 (1): CDH81_05460 [AWZ34236.1]
CE4 (1): CDH81_00565 [AWZ33326.1]
CE7 (1): CDH81_07390 [AWZ34554.1]
CE9 (1): CDH81_08840 (NagA) [AWZ34789.1]
CBM41+CBM41+CBM48+GH13 (1): CDH81_02355 [AWZ33659.1]
CBM41+CBM48+GH13 (1): CDH81_00705 (PulA) [AWZ33354.1]
CBM48+GH13 (1): CDH81_00710 [AWZ33355.1]
CBM50 (3): CDH81_06865 [AWZ34490.1]; CDH81_10725 [AWZ35131.1]; CDH81_07345 [AWZ34545.1]